MapMan bin: Vesicle trafficking > endocytic trafficking > clathrin-independent machinery > adapter protein (Flotillin)
Species: Triticum aestivum
Database: MapMan bin assignment (PLAZA 5.0)
Identifier: 22.4.5.1
Parent bin: Vesicle trafficking > endocytic trafficking > clathrin-independent machinery

Genes assigned to this bin (14):
- LOC123059579 (flotillin-like protein 2)
- LOC123068064 (flotillin-like protein 2)
- LOC123090762 (flotillin-like protein 2)
- LOC123107419 (flotillin-like protein 2)
- LOC123116556 (flotillin-like protein 2)
- LOC123125156 (flotillin-like protein 2)
- LOC123125159 (flotillin-like protein 2)
- LOC123130440 (flotillin-like protein 1)
- LOC123144001 (flotillin-like protein 1)
- LOC123167669 (flotillin-like protein 2)
- TraesCS1A03G0428900
- TraesCS5A03G0731600
- TraesCS5B03G0769500
- TraesCS6B03G0435700
